L-threonine biosynthesis in Acinetobacter larvae

Class: Amino-acid biosynthesis. Proteins placed by automatic annotation (unreviewed entries).

Sub-pathway: L-threonine from L-aspartate
Step 1 of 5: aspartate kinase (EC 2.7.2.4). Genes: BFG52_11500 (A0A1B2M160)
  L-aspartate + ATP = 4-phospho-L-aspartate + ADP [RHEA:23776]
Step 2 of 5: aspartate-semialdehyde dehydrogenase (EC 1.2.1.11). Genes: asd (BFG52_01805, A0A1B2LW95)
  L-aspartate 4-semialdehyde + phosphate + NADP(+) = 4-phospho-L-aspartate + NADPH + H(+) [RHEA:24284]
Step 3 of 5: homoserine dehydrogenase (EC 1.1.1.3). Genes: BFG52_15245 (A0A1B2M2Z1)
  L-homoserine + NAD(+) = L-aspartate 4-semialdehyde + NADH + H(+) [RHEA:15757]
Step 4 of 5: homoserine kinase (EC 2.7.1.39). Genes: thrB (BFG52_01330, A0A1B2LW15)
  L-homoserine + ATP = O-phospho-L-homoserine + ADP + H(+) [RHEA:13985]
Step 5 of 5: threonine synthase (EC 4.2.3.1). Genes: BFG52_15250 (A0A1B2M2Y4)
  O-phospho-L-homoserine + H2O = L-threonine + phosphate [RHEA:10840]
